Minicystis-rosea (paromita98/RECONSTRUCTION-OF-GENOME-SCALE-METABOLIC-MODEL): glycolysis IV (plant cytosol)
Organism: Minicystis rosea
37 reactions and 10 genes.

- 2-Phospho-D-glycerate <=> H2O + Phosphoenolpyruvate in the cytosol. 2-phospho-D-glycerate hydro-lyase (phosphoenolpyruvate-forming) (EC 4.2.1.11), encoded by NZ_CP016211_1_12162147_12163412. KEGG R00658; MetaNetX MNXR97932.
- H+ + ADP + Phosphoenolpyruvate => Pyruvate + ATP in the cytosol. ATP:pyruvate 2-O-phosphotransferase (EC 2.7.1.40), encoded by NZ_CP016211_1_15496382_15497797. KEGG R00200; MetaNetX MNXR103371.
- H+ + Phosphoenolpyruvate + GDP => Pyruvate + GTP in the cytosol. GTP:pyruvate 2-O-phosphotransferase (EC 2.7.1.40), encoded by NZ_CP016211_1_15496382_15497797. KEGG R00430; MetaNetX MNXR100460.
- H+ + Phosphoenolpyruvate + CDP => Pyruvate + CTP in the cytosol. CTP:pyruvate 2-O-phosphotransferase (EC 2.7.1.40), encoded by NZ_CP016211_1_15496382_15497797. KEGG R00572; MetaNetX MNXR103373.
- CTP + D-fructose-6-phosphate => H+ + CDP + D-fructose-1,6-bisphosphate in the cytosol. CTP:D-fructose-6-phosphate 1-phosphotransferase (EC 2.7.1.11), encoded by NZ_CP016211_1_8790192_8789083. KEGG R00767; MetaNetX MNXR106674.
- D-fructose-1,6-bisphosphate <=> Glycerone-phosphate + Glyceraldehyde3-phosphate in the cytosol. D-fructose-1,6-bisphosphate D-glyceraldehyde-3-phosphate-lyase (glycerone-phosphate-forming) (EC 4.1.2.13, 4.1.2.7), no gene assigned. KEGG R01068; MetaNetX MNXR99459.
- Glyceraldehyde3-phosphate <=> Glycerone-phosphate in the cytosol. D-glyceraldehyde-3-phosphate aldose-ketose-isomerase (EC 5.3.1.1), encoded by NZ_CP016211_1_5017400_5016648 or NZ_CP016211_1_8637479_8638228. KEGG R01015; MetaNetX MNXR104918.
- Sedoheptulose 1,7-bisphosphate <=> Glycerone-phosphate + D-Erythrose4-phosphate in the cytosol. Sedoheptulose 1,7-bisphosphate D-glyceraldehyde-3-phosphate-lyase (EC 4.1.2.13, 4.1.2.7), no gene assigned. KEGG R01829; MetaNetX MNXR99461.
- D-fructose-1-phosphate <=> Glycerone-phosphate + D-Glyceraldehyde in the cytosol. D-Fructose 1-phosphate D-glyceraldehyde-3-phosphate-lyase (EC 4.1.2.13, 4.1.2.7), no gene assigned. KEGG R02568; MetaNetX MNXR99460.
- 1,6-di-O-phosphonato-beta-D-fructofuranose <=> Glycerone-phosphate + Glyceraldehyde3-phosphate in the cytosol. beta-D-fructose-1,6-bisphosphate D-glyceraldehyde-3-phosphate-lyase (glycerone-phosphate-forming) (EC 4.1.2.13, 4.1.2.7), no gene assigned.
- H2O + NADP + Glyceraldehyde3-phosphate => 2 H+ + 3-Phosphoglycerate + NADPH in the cytosol. D-glyceraldehyde 3-phosphate:NADP+ oxidoreductase (EC 1.2.1.9), encoded by NZ_CP016211_1_6107594_6108952. KEGG R01058; MetaNetX MNXR106811.
- 3-Phosphoglycerate + ATP <=> ADP + 1,3-Bisphospho-D-glycerate in the cytosol. ATP:3-phospho-D-glycerate 1-phosphotransferase (EC 2.7.2.3), encoded by NZ_CP016211_1_8636286_8637449. KEGG R01512; MetaNetX MNXR102538.
- Phosphate + NAD + Glyceraldehyde3-phosphate <=> H+ + NADH + 1,3-Bisphospho-D-glycerate in the cytosol. D-Glyceraldehyde-3-phosphate:NAD+ oxidoreductase(phosphorylating) (EC 1.2.1.12), encoded by NZ_CP016211_1_8635201_8636202. KEGG R01061; MetaNetX MNXR100040.
- 2-Phospho-D-glycerate <=> 3-Phosphoglycerate in the cytosol. 2-Phospho-D-glycerate 2,3-phosphomutase (EC 5.4.2.11, 3.1.3.13), encoded by NZ_CP016211_1_3157347_3156610 or NZ_CP016211_1_8101560_8099986. KEGG R01518; MetaNetX MNXR102547.
- CTP + Sedoheptulose7-phosphate => H+ + CDP + Sedoheptulose 1,7-bisphosphate in the cytosol. CTP:Sedoheptulose 7-phosphate 1-phosphotransferase (EC 2.7.1.11), encoded by NZ_CP016211_1_8790192_8789083.
- CTP + D-Tagatose 6-phosphate => H+ + CDP + D-Tagatose 1,6-biphosphate in the cytosol. CTP:D-Tagatose 6-phosphate 1-phosphotransferase (EC 2.7.1.11), encoded by NZ_CP016211_1_8790192_8789083. KEGG R03237; MetaNetX MNXR108039.
- CTP + 6-O-phosphonato-beta-D-fructofuranose => H+ + CDP + 1,6-di-O-phosphonato-beta-D-fructofuranose in the cytosol. CTP:D-fructose-6-phosphate 1-phosphotransferase (EC 2.7.1.11), encoded by NZ_CP016211_1_8790192_8789083.
- H+ + UDP + Phosphoenolpyruvate => Pyruvate + UTP in the cytosol. UTP:pyruvate 2-O-phosphotransferase (EC 2.7.1.40), encoded by NZ_CP016211_1_15496382_15497797. KEGG R00659; MetaNetX MNXR103372.
- UTP + D-fructose-6-phosphate => H+ + UDP + D-fructose-1,6-bisphosphate in the cytosol. UTP:D-fructose-6-phosphate 1-phosphotransferase (EC 2.7.1.11), encoded by NZ_CP016211_1_8790192_8789083. KEGG R00769; MetaNetX MNXR106676.
- UTP + Sedoheptulose7-phosphate => H+ + UDP + Sedoheptulose 1,7-bisphosphate in the cytosol. UTP:Sedoheptulose 7-phosphate 1-phosphotransferase (EC 2.7.1.11), encoded by NZ_CP016211_1_8790192_8789083.
- UTP + D-Tagatose 6-phosphate => H+ + UDP + D-Tagatose 1,6-biphosphate in the cytosol. UTP:D-Tagatose 6-phosphate 1-phosphotransferase (EC 2.7.1.11), encoded by NZ_CP016211_1_8790192_8789083. KEGG R03238; MetaNetX MNXR108040.
- UTP + 6-O-phosphonato-beta-D-fructofuranose => H+ + UDP + 1,6-di-O-phosphonato-beta-D-fructofuranose in the cytosol. UTP:D-fructose-6-phosphate 1-phosphotransferase (EC 2.7.1.11), encoded by NZ_CP016211_1_8790192_8789083.
- H+ + Phosphoenolpyruvate + IDP => Pyruvate + ITP in the cytosol. ITP:pyruvate 2-O-phosphotransferase (EC 2.7.1.40), encoded by NZ_CP016211_1_15496382_15497797. KEGG R00724; MetaNetX MNXR103374.
- ITP + D-fructose-6-phosphate => H+ + IDP + D-fructose-1,6-bisphosphate in the cytosol. ITP:D-fructose-6-phosphate 1-phosphotransferase (EC 2.7.1.11), encoded by NZ_CP016211_1_8790192_8789083. KEGG R00770; MetaNetX MNXR106677.
- ITP + Sedoheptulose7-phosphate => H+ + IDP + Sedoheptulose 1,7-bisphosphate in the cytosol. ITP:Sedoheptulose 7-phosphate 1-phosphotransferase (EC 2.7.1.11), encoded by NZ_CP016211_1_8790192_8789083.
- ITP + D-Tagatose 6-phosphate => H+ + IDP + D-Tagatose 1,6-biphosphate in the cytosol. ITP:D-Tagatose 6-phosphate 1-phosphotransferase (EC 2.7.1.11), encoded by NZ_CP016211_1_8790192_8789083. KEGG R03239; MetaNetX MNXR108041.
- ITP + 6-O-phosphonato-beta-D-fructofuranose => H+ + IDP + 1,6-di-O-phosphonato-beta-D-fructofuranose in the cytosol. ITP:D-fructose-6-phosphate 1-phosphotransferase (EC 2.7.1.11), encoded by NZ_CP016211_1_8790192_8789083.
- H+ + Phosphoenolpyruvate + dADP => Pyruvate + dATP in the cytosol. dATP:pyruvate 2-O-phosphotransferase (EC 2.7.1.40), encoded by NZ_CP016211_1_15496382_15497797. KEGG R01138; MetaNetX MNXR97145.
- H+ + Phosphoenolpyruvate + dGDP => Pyruvate + dGTP in the cytosol. dGTP:pyruvate 2-O-phosphotransferase (EC 2.7.1.40), encoded by NZ_CP016211_1_15496382_15497797. KEGG R01858; MetaNetX MNXR95613.
- H+ + Phosphoenolpyruvate + NDP => Pyruvate + NTP in the cytosol. NTP:pyruvate O2-phosphotransferase (EC 2.7.1.40), encoded by NZ_CP016211_1_15496382_15497797. KEGG R02320; MetaNetX MNXR107441.
- ATP + D-fructose-6-phosphate => H+ + ADP + D-fructose-1,6-bisphosphate in the cytosol. ATP:D-fructose-6-phosphate 1-phosphotransferase (EC 2.7.1.11), encoded by NZ_CP016211_1_8790192_8789083. KEGG R00756; MetaNetX MNXR106666.
- PPi + D-fructose-6-phosphate => H+ + Phosphate + D-fructose-1,6-bisphosphate in the cytosol. diphosphate:D-fructose-6-phosphate 1-phosphotransferase (EC 2.7.1.90), encoded by NZ_CP016211_1_8790192_8789083. KEGG R00764; MetaNetX MNXR106672.
- ATP + Sedoheptulose7-phosphate => H+ + ADP + Sedoheptulose 1,7-bisphosphate in the cytosol. ATP:Sedoheptulose 7-phosphate 1-phosphotransferase (EC 2.7.1.11), encoded by NZ_CP016211_1_8790192_8789083. KEGG R01843; MetaNetX MNXR102510.
- ATP + D-Tagatose 6-phosphate => H+ + ADP + D-Tagatose 1,6-biphosphate in the cytosol. ATP:D-tagatose-6-phosphate 1-phosphotransferase (EC 2.7.1.11), encoded by NZ_CP016211_1_8790192_8789083. KEGG R03236; MetaNetX MNXR102509.
- 3-Phospho-D-erythronate <=> H2O + Phosphoenol-4-deoxy-3-tetrulosonate in the cytosol. 3-Phospho-D-erythronate hydro-lyase (EC 4.2.1.11), encoded by NZ_CP016211_1_12162147_12163412. KEGG R04206; MetaNetX MNXR108733.
- PPi + 6-O-phosphonato-beta-D-fructofuranose => H+ + Phosphate + 1,6-di-O-phosphonato-beta-D-fructofuranose in the cytosol. diphosphate:beta-D-fructose-6-phosphate 1-phosphotransferase (EC 2.7.1.90), encoded by NZ_CP016211_1_8790192_8789083.
- ATP + 6-O-phosphonato-beta-D-fructofuranose => H+ + ADP + 1,6-di-O-phosphonato-beta-D-fructofuranose in the cytosol. ATP:D-fructose-6-phosphate 1-phosphotransferase (EC 2.7.1.11), encoded by NZ_CP016211_1_8790192_8789083.

Genes: NZ_CP016211_1_15496382_15497797, NZ_CP016211_1_12162147_12163412, NZ_CP016211_1_8790192_8789083, NZ_CP016211_1_5017400_5016648, NZ_CP016211_1_8637479_8638228, NZ_CP016211_1_6107594_6108952, NZ_CP016211_1_8635201_8636202, NZ_CP016211_1_8636286_8637449, NZ_CP016211_1_3157347_3156610, NZ_CP016211_1_8101560_8099986